Organism: Homo sapiens
Evidence: text mining, prediction, high-throughput screens or automatic expansion of pathway diagrams; not curated as such by hand

Text-mined or predicted regulation:
- Transcription factors without a cited paper, each regulates transcription of [this gene product]: ATF3, BHLHE40, E2F6, EP300, ESRRA, FOSL2, FOXA2, HNF4G, JUND, MAFK, MAX, MYC, PAX5, RXRA, SIN3A, SP1, TAF1, TCF12, TCF4 [ENCODE-proximal]; CEBPA, CTCF, E2F1, EGR1, ETS1, FOXP1, TFAP2C [PAZAR, DoRothEA confidence D]; ESR1, FOXA1, HNF4A [ENCODE-proximal, PAZAR, DoRothEA confidence D]

Intercellular roles and location: transmembrane, transporter

Target: SLC7A5P2
Identifier: Q9GIP4
Protein name: Putative L-type amino acid transporter 1-like protein IMAA